L-threonine biosynthesis in Halorubrum hochstenium ATCC 700873

Class: Amino-acid biosynthesis. Proteins placed by automatic annotation (unreviewed entries).

Sub-pathway: L-threonine from L-aspartate
Step 1 of 5: aspartate kinase (EC 2.7.2.4). Genes: C467_11869 (M0F306)
  L-aspartate + ATP = 4-phospho-L-aspartate + ADP [RHEA:23776]
Step 4 of 5: homoserine kinase (EC 2.7.1.39). Genes: thrB (C467_07210, M0FCY0)
  L-homoserine + ATP = O-phospho-L-homoserine + ADP + H(+) [RHEA:13985]

Not placed at a step:
Other members. Genes: C467_11729 (M0F4Z7), C467_05614 (M0FIB5)
